Galactose metabolism in Tepidibacter thalassicus DSM 15285

Class: Carbohydrate metabolism. Proteins placed by automatic annotation (unreviewed entries).

Member: UDP-glucose 4-epimerase (EC 5.1.3.2). Genes: SAMN02744040_01303 (A0A1M5RB14)
  UDP-alpha-D-glucose = UDP-alpha-D-galactose [RHEA:22168]
